Organism: Lactobacillus amylolyticus DSM 11664. Proteins placed by automatic annotation (unreviewed entries).

Sub-pathway: L-homoserine from L-aspartate
Step 1 of 3: aspartate kinase (EC 2.7.2.4). Genes: lysC (HMPREF0493_0104, D4YRH6)
  L-aspartate + ATP = 4-phospho-L-aspartate + ADP [RHEA:23776]
Step 2 of 3: aspartate-semialdehyde dehydrogenase (EC 1.2.1.11). Genes: asd (HMPREF0493_0112, D4YRI4)
  L-aspartate 4-semialdehyde + phosphate + NADP(+) = 4-phospho-L-aspartate + NADPH + H(+) [RHEA:24284]

Pathway: L-methionine biosynthesis via de novo pathway (amino-acid biosynthesis) in Lactobacillus amylolyticus DSM 11664.
